MapMan bin: Protein modification > phosphorylation > CMGC protein kinase superfamily > protein kinase (MAPK)
Species: Avicennia marina
Database: MapMan bin assignment (PLAZA 5.0)
Identifier: 18.4.3.6
Parent bin: Protein modification > phosphorylation > CMGC protein kinase superfamily

Genes assigned to this bin (22):
- MSTRG.11960
- MSTRG.12838
- MSTRG.14257
- MSTRG.14292
- MSTRG.1482
- MSTRG.17291
- MSTRG.18628
- MSTRG.20852
- MSTRG.21154
- MSTRG.21159
- MSTRG.2166
- MSTRG.22312
- MSTRG.22426
- MSTRG.24278
- MSTRG.24759
- MSTRG.25412
- MSTRG.28230
- MSTRG.3983
- MSTRG.4567
- MSTRG.6695
- MSTRG.6746
- MSTRG.7620
